# Histidine metabolism - Neophocaena asiaeorientalis asiaeorientalis (Yangtze finless porpoise)
KEGG pathway nasi00340
Organism: Neophocaena asiaeorientalis asiaeorientalis (Yangtze finless porpoise) (Eukaryotes > Animals > Mammals > Artiodactyla)
Projected from a reference pathway through KEGG orthologs, so not all of it need apply to this organism.
Class: Metabolism > Amino acid metabolism

## Histidine degradation, histidine => N-formiminoglutamate => glutamate (module M00045, complete in this genome)
(1) L-Histidine => Urocanate. L-Histidine <=> Urocanate + Ammonia (R01168, EC 4.3.1.3). Catalysed by histidine ammonia-lyase: HAL (112405811).
(2) Urocanate => 4-Imidazolone-5-propanoate. 4-Imidazolone-5-propanoate <=> Urocanate + H2O (R02914, EC 4.2.1.49). Catalysed by urocanate hydratase: UROC1 (112411979).
(3) 4-Imidazolone-5-propanoate => N-Formimino-L-glutamate. 4-Imidazolone-5-propanoate + H2O <=> N-Formimino-L-glutamate (R02288, EC 3.5.2.7). Catalysed by imidazolonepropionase: AMDHD1 (112405833).
(4) N-Formimino-L-glutamate => N-Formyl-L-glutamate. Reaction R02286. No gene is listed for this step.
(5) N-Formyl-L-glutamate => L-Glutamate. Reaction R00525. No gene is listed for this step.
* Alternative to steps 4-5: N-Formimino-L-glutamate <=> L-Glutamate. 5-Formiminotetrahydrofolate + L-Glutamate <=> Tetrahydrofolate + N-Formimino-L-glutamate (R02287, EC 2.1.2.5). Catalysed by glutamate formiminotransferase / formiminotetrahydrofolate cyclodeaminase: FTCD (112408539).

## Further reactions
* N(pi)-Methyl-L-histidine => beta-Alanyl-N(pi)-methyl-L-histidine. ATP + N(pi)-Methyl-L-histidine + beta-Alanine <=> ADP + Orthophosphate + beta-Alanyl-N(pi)-methyl-L-histidine (R03286, EC 6.3.2.11). Catalysed by carnosine synthase: CARNS1 (112402099).
* beta-Alanyl-N(pi)-methyl-L-histidine => N(pi)-Methyl-L-histidine. beta-Alanyl-N(pi)-methyl-L-histidine + H2O <=> beta-Alanine + N(pi)-Methyl-L-histidine (R03288, EC 3.4.13.20). Catalysed by beta-Ala-His dipeptidase: CNDP1 (112406134).
* Imidazole-4-acetaldehyde => Imidazole-4-acetate. Imidazole-4-acetaldehyde + NAD+ + H2O <=> Imidazole-4-acetate + NADH + H+ (R04065, EC 1.2.1.3). Catalysed by aldehyde dehydrogenase (NAD+): ALDH2 (112397316), ALDH3A2 (112404531), ALDH1B1 (112392656); aldehyde dehydrogenase family 9 member A1: ALDH9A1 (112397715); aldehyde dehydrogenase family 7 member A1: ALDH7A1 (112407742).
* N-Formyl-L-aspartate => L-Aspartate. N-Formyl-L-aspartate + H2O <=> Formate + L-Aspartate (R00526, EC 3.5.1.15). Catalysed by aspartoacylase: ASPA (112394484).
* L-Histidine => Carnosine. ATP + L-Histidine + beta-Alanine <=> ADP + Orthophosphate + Carnosine (R01164, EC 6.3.2.11). Catalysed by carnosine synthase: CARNS1.
* Carnosine => L-Histidine. Carnosine + H2O <=> beta-Alanine + L-Histidine (R01166, EC 3.4.13.18, 3.4.13.20). Catalysed by beta-Ala-His dipeptidase: CNDP1; cytosolic nonspecific dipeptidase: CNDP2 (112406116).
* L-Histidine => Histamine. L-Histidine <=> Histamine + CO2 (R01167, EC 4.1.1.22). Catalysed by histidine decarboxylase: HDC (112411032).
* Histamine => Imidazole-4-acetaldehyde. Histamine + Oxygen + H2O <=> Imidazole-4-acetaldehyde + Ammonia + Hydrogen peroxide (R02150, EC 1.4.3.22). Catalysed by diamine oxidase: AOC1 (112405919).
* Histamine => N-Methylhistamine. S-Adenosyl-L-methionine + Histamine <=> S-Adenosyl-L-homocysteine + N-Methylhistamine (R02155, EC 2.1.1.8). Catalysed by histamine N-methyltransferase: HNMT (112412417).
* N-Methylhistamine => Methylimidazole acetaldehyde. N-Methylhistamine + H2O + Oxygen <=> Methylimidazole acetaldehyde + Ammonia + Hydrogen peroxide (R04674, EC 1.4.3.22, 1.4.3.4). Catalysed by monoamine oxidase: MAOB (112392469), MAOA (112392470); diamine oxidase: AOC1.
* Methylimidazole acetaldehyde => Methylimidazoleacetic acid. Methylimidazole acetaldehyde + NAD+ + H2O <=> Methylimidazoleacetic acid + NADH + H+ (R04996, EC 1.2.1.5). Catalysed by aldehyde dehydrogenase (NAD(P)+): 112402439, ALDH3B2 (112402442), ALDH3A1 (112405017).
* Carnosine => beta-Alanyl-N(pi)-methyl-L-histidine. S-Adenosyl-L-methionine + Carnosine <=> S-Adenosyl-L-homocysteine + beta-Alanyl-N(pi)-methyl-L-histidine (R02144, EC 2.1.1.22). Catalysed by carnosine N-methyltransferase: CARNMT1 (112395620).

## Compounds on the reference map, across all species
L-Glutamate; 2-Oxoglutarate; L-Aspartate; 5-Phospho-alpha-D-ribose 1-diphosphate; L-Histidine; Carnosine; Histamine; N-Formimino-L-glutamate; Urocanate; L-Histidinol; N-Formyl-L-aspartate; N-Formyl-L-glutamate; L-Histidinol phosphate; N(pi)-Methyl-L-histidine; beta-Alanyl-N(pi)-methyl-L-histidine; 3-(Imidazol-4-yl)-2-oxopropyl phosphate; L-Histidinal; 1-(5-Phospho-D-ribosyl)-ATP; Phosphoribosyl-AMP; Imidazole-4-acetate; Imidazol-5-yl-pyruvate; N-Formimino-L-aspartate; 4-Imidazolone-5-propanoate; 1-(5-Phosphoribosyl)imidazole-4-acetate; D-erythro-1-(Imidazol-4-yl)glycerol 3-phosphate; 1-(5'-Phosphoribosyl)-5-amino-4-imidazolecarboxamide; 5-(5-Phospho-D-ribosylaminoformimino)-1-(5-phosphoribosyl)-imidazole-4-carboxamide; N-(5'-Phospho-D-1'-ribulosylformimino)-5-amino-1-(5''-phospho-D-ribosyl)-4-imidazolecarboxamide; N-Methylhistamine; Imidazole-4-acetaldehyde; (1-Ribosylimidazole)-4-acetate; 4-Imidazolone-5-acetate; 4-(beta-Acetylaminoethyl)imidazole; Hydantoin-5-propionate; Imidazole lactate; Ergothioneine; Thiourocanic acid; 4-Oxoglutaramate; Hercynine; Methylimidazole acetaldehyde; Methylimidazoleacetic acid; N-Carbamyl-L-glutamate; Isoglutamine; Formylisoglutamine; Dihydrourocanate; S-(Hercyn-2-yl)-L-cysteine S-oxide; gamma-L-Glutamyl-S-(hercyn-2-yl)-L-cysteine S-oxide

## Modules complete in this genome
* Histidine degradation, histidine => N-formiminoglutamate => glutamate (M00045)

## Related pathways
* Pentose phosphate pathway; Purine metabolism; Alanine, aspartate and glutamate metabolism
